Photosynthesis > photophosphorylation > chlororespiration > NADH dehydrogenase-like (NDH) complex > assembly and maintenance > assembly factor (CRR6)
Lactuca sativa, MapMan bin assignment (PLAZA 5.0)

Identifier: 1.1.8.1.6.5
Parent bin: Photosynthesis > photophosphorylation > chlororespiration > NADH dehydrogenase-like (NDH) complex > assembly and maintenance

Genes assigned to this bin (1):
- Lsat_1_v5_gn_7_46141
